A KEGG organism pathway
Organism: Mycolicibacterium celeriflavum (Prokaryotes > Bacteria > Actinomycetota > Mycolicibacterium)
Derived from the reference map by orthology, which does not show that the pathway is active here.

[Reaction sequence 1]
1) L-Aspartate => 4-Phospho-L-aspartate. ATP + L-Aspartate <=> ADP + 4-Phospho-L-aspartate (R00480, EC 2.7.2.4). Catalysed by aspartate kinase: ask (MCEL_35590).
2) 4-Phospho-L-aspartate => L-Aspartate 4-semialdehyde. L-Aspartate 4-semialdehyde + Orthophosphate + NADP+ <=> 4-Phospho-L-aspartate + NADPH + H+ (R02291, EC 1.2.1.11). Catalysed by aspartate-semialdehyde dehydrogenase: asd (MCEL_35600).
3) L-Aspartate 4-semialdehyde <=> L-Homoserine. L-Homoserine + NAD+ <=> L-Aspartate 4-semialdehyde + NADH + H+ (R01773, EC 1.1.1.3). Catalysed by homoserine dehydrogenase: MCEL_46290. Alternatively: L-Homoserine + NADP+ <=> L-Aspartate 4-semialdehyde + NADPH + H+ (R01775, EC 1.1.1.3). Catalysed by homoserine dehydrogenase: MCEL_46290.
4) L-Homoserine => O-Phospho-L-homoserine. ATP + L-Homoserine <=> ADP + O-Phospho-L-homoserine (R01771, EC 2.7.1.39). Catalysed by homoserine kinase: thrB (MCEL_46310).
5) O-Phospho-L-homoserine => L-Threonine. O-Phospho-L-homoserine + H2O <=> L-Threonine + Orthophosphate (R01466, EC 4.2.3.1). Catalysed by threonine synthase: thrC (MCEL_46300).

[Reaction sequence 2]
1) L-Aspartate => 4-Phospho-L-aspartate. Reaction R00480 (ask), as in step 1 of reaction sequence 1.
2) 4-Phospho-L-aspartate => L-Aspartate 4-semialdehyde. Reaction R02291 (asd), as in step 2 of reaction sequence 1.
3) L-Aspartate 4-semialdehyde => L-2,4-Diaminobutanoate. L-Glutamate + L-Aspartate 4-semialdehyde <=> 2-Oxoglutarate + L-2,4-Diaminobutanoate (R06977, EC 2.6.1.76). Catalysed by diaminobutyrate-2-oxoglutarate transaminase: ectB (MCEL_43430).
4) L-2,4-Diaminobutanoate => N(gamma)-Acetyldiaminobutyrate. L-2,4-Diaminobutanoate + Acetyl-CoA <=> N(gamma)-Acetyldiaminobutyrate + CoA (R06978, EC 2.3.1.178). Catalysed by L-2,4-diaminobutyric acid acetyltransferase: ectA (MCEL_43440).
5) N(gamma)-Acetyldiaminobutyrate => Ectoine. N(gamma)-Acetyldiaminobutyrate <=> H2O + Ectoine (R06979, EC 4.2.1.108). Catalysed by L-ectoine synthase: ectC (MCEL_43420).

[Reaction sequence 3]
1) 3-Phospho-D-glycerate <=> 3-Phosphonooxypyruvate. 3-Phospho-D-glycerate + NAD+ <=> 3-Phosphonooxypyruvate + NADH + H+ (R01513, EC 1.1.1.95). Catalysed by D-3-phosphoglycerate dehydrogenase / 2-oxoglutarate reductase: serA (MCEL_16430).
2) 3-Phosphonooxypyruvate <=> O-Phospho-L-serine. O-Phospho-L-serine + 2-Oxoglutarate <=> 3-Phosphonooxypyruvate + L-Glutamate (R04173, EC 2.6.1.52). Catalysed by phosphoserine aminotransferase: serC (MCEL_40470).
3) O-Phospho-L-serine => L-Serine. O-Phospho-L-serine + H2O <=> L-Serine + Orthophosphate (R00582, EC 3.1.3.3). Catalysed by phosphoserine phosphatase: serB (MCEL_17050).

[Reaction sequence 4]
1) Glycine + Lipoylprotein <=> [Protein]-S8-aminomethyldihydrolipoyllysine + CO2 (R03425, EC 1.4.4.2). Catalysed by glycine cleavage system P protein (glycine dehydrogenase): gcvP (MCEL_08270).
2) [Protein]-S8-aminomethyldihydrolipoyllysine + Tetrahydrofolate <=> Dihydrolipoylprotein + 5,10-Methylenetetrahydrofolate + Ammonia (R04125, EC 2.1.2.10). Catalysed by glycine cleavage system T protein (aminomethyltransferase): gcvT (MCEL_03940).
3) Dihydrolipoylprotein => Lipoylprotein. Dihydrolipoylprotein + NAD+ <=> Lipoylprotein + NADH + H+ (R03815, EC 1.8.1.4). Catalysed by dihydrolipoyl dehydrogenase: lpdC (MCEL_27440).
4) From the substrate of step 2: Glycine + Tetrahydrofolate => Ammonia + 5,10-Methylenetetrahydrofolate. Glycine + Tetrahydrofolate + NAD+ <=> 5,10-Methylenetetrahydrofolate + Ammonia + CO2 + NADH + H+ (R01221, EC 1.4.1.27). Catalysed by glycine cleavage system P protein (glycine dehydrogenase): gcvP; dihydrolipoyl dehydrogenase: lpdC; glycine cleavage system T protein (aminomethyltransferase): gcvT; glycine cleavage system H protein: gcvH (MCEL_08320).

[Reaction sequence 5]
1) L-Serine + L-Homocysteine => L-Cystathionine. L-Serine + L-Homocysteine <=> L-Cystathionine + H2O (R01290, EC 4.2.1.22). Catalysed by cystathionine beta-synthase: MCEL_43730.
2) L-Cystathionine <=> L-Cysteine. L-Cystathionine + H2O <=> L-Cysteine + Ammonia + 2-Oxobutanoate (R01001, EC 4.4.1.1). Catalysed by cystathionine gamma-lyase: MCEL_16290.

[Further reactions]
* Glycine <=> L-Serine. 5,10-Methylenetetrahydrofolate + Glycine + H2O <=> Tetrahydrofolate + L-Serine (R00945, EC 2.1.2.1). Catalysed by glycine hydroxymethyltransferase: glyA (MCEL_43930).
* L-Serine => Pyruvate. L-Serine <=> Pyruvate + Ammonia (R00220, EC 4.3.1.19). Catalysed by threonine dehydratase: MCEL_07410, ilvA (MCEL_10550).
* Betaine aldehyde => Betaine. Betaine aldehyde + NAD+ + H2O <=> Betaine + NADH + 2 H+ (R02565, EC 1.2.1.8). Catalysed by betaine-aldehyde dehydrogenase: MCEL_21290.
* Betaine aldehyde => Betaine. Betaine aldehyde + NADP+ + H2O <=> Betaine + NADPH + 2 H+ (R02566, EC 1.2.1.8). Catalysed by betaine-aldehyde dehydrogenase: MCEL_21290.
* Ectoine => 5-Hydroxyectoine. Ectoine + 2-Oxoglutarate + Oxygen <=> 5-Hydroxyectoine + Succinate + CO2 (R08050, EC 1.14.11.55). Catalysed by ectoine hydroxylase: thpD (MCEL_43410).
* Aminoacetone => Methylglyoxal. Aminoacetone + H2O + Oxygen <=> Methylglyoxal + Ammonia + Hydrogen peroxide (R02529, EC 1.4.3.4). Catalysed by monoamine oxidase: MCEL_19450, aofH (MCEL_21670), MCEL_24210.
* L-Threonine => 2-Oxobutanoate. L-Threonine <=> 2-Oxobutanoate + Ammonia (R00996, EC 4.3.1.19). Catalysed by threonine dehydratase: MCEL_07410, ilvA.
* L-Serine => L-Cysteine. L-Serine + Hydrogen sulfide <=> L-Cysteine + H2O (R00891, EC 4.2.1.22). Catalysed by cystathionine beta-synthase: MCEL_43730.
* L-Serine => Phosphatidylserine. CDP-diacylglycerol + L-Serine <=> CMP + Phosphatidylserine (R01800, EC 2.7.8.8). Catalysed by CDP-diacylglycerol---serine O-phosphatidyltransferase: MCEL_27850.
* L-Serine => L-Tryptophan. L-Serine + Indoleglycerol phosphate <=> L-Tryptophan + D-Glyceraldehyde 3-phosphate + H2O (R02722, EC 4.2.1.20). Catalysed by tryptophan synthase alpha chain: trpA (MCEL_10130); tryptophan synthase beta chain: trpB (MCEL_10140).
* D-Glycerate => 2-Phospho-D-glycerate. D-Glycerate + ATP <=> 2-Phospho-D-glycerate + ADP (R08572, EC 2.7.1.165). Catalysed by glycerate 2-kinase: MCEL_15190.
* 2-Phospho-D-glycerate <=> 3-Phospho-D-glycerate (R01518, EC 5.4.2.11). Catalysed by 2,3-bisphosphoglycerate-dependent phosphoglycerate mutase: gpmA (MCEL_27100).

[Compounds on the reference map, across all species]
CO2; Ammonia; Pyruvate; Glycine; Glyoxylate; L-Aspartate; L-Serine; L-Tryptophan; L-Cysteine; Tetrahydrofolate; 2-Oxobutanoate; Choline; 5,10-Methylenetetrahydrofolate; Hydroxypyruvate; L-Threonine; 3-Phospho-D-glycerate; Sarcosine; D-Glycerate; L-Homoserine; Creatine; 5-Aminolevulinate; L-Aspartate 4-semialdehyde; Methylglyoxal; Betaine aldehyde; Guanidinoacetate; 2-Phospho-D-glycerate; Betaine; D-Serine; 1,3-Diaminopropane; O-Phospho-L-serine; N,N-Dimethylglycine; O-Phospho-L-homoserine; [Protein]-S8-aminomethyldihydrolipoyllysine; Aminoacetone; Lipoylprotein; L-Cystathionine; Phosphatidylserine; Dihydrolipoylprotein; 4-Phospho-L-aspartate; (R)-1-Aminopropan-2-ol; 3-Phosphonooxypyruvate; L-2,4-Diaminobutanoate; L-2-Amino-3-oxobutanoic acid; L-Allothreonine; Ectoine; N(gamma)-Acetyldiaminobutyrate; 5-Hydroxyectoine; N(alpha)-Acetyl-L-2,4-diaminobutyrate; (2S,3S)-2-Acetamido-3-hydroxy-4-aminobutyrate; 4-Amino-L-allothreonine

The pathway described above: Glycine, serine and threonine metabolism - Mycolicibacterium celeriflavum
KEGG pathway mcee00260
Class: Metabolism > Amino acid metabolism

Serine is derived from 3-phospho-D-glycerate, an intermediate of glycolysis, and glycine is derived from serine. Threonine is an essential amino acid, which animals cannot synthesize. In bacteria and plants, threonine is derived from aspartate.

[Modules complete in this genome]
* Serine biosynthesis, glycerate-3P => serine (M00020)
* Ectoine biosynthesis, aspartate => ectoine (M00033)
* Cysteine biosynthesis, homocysteine + serine => cysteine (M00338)
* Threonine biosynthesis, aspartate => homoserine => threonine (M00018)
* Glycine cleavage system (M00621)

[Related pathways]
* Glycolysis / Gluconeogenesis; Citrate cycle (TCA cycle); Purine metabolism; Alanine, aspartate and glutamate metabolism; Cysteine and methionine metabolism; Valine, leucine and isoleucine biosynthesis; Lysine biosynthesis; Arginine and proline metabolism; Cyanoamino acid metabolism; D-Amino acid metabolism; Glycerophospholipid metabolism; Sphingolipid metabolism; Pyruvate metabolism; Glyoxylate and dicarboxylate metabolism; Propanoate metabolism; Methane metabolism; Porphyrin metabolism; Sulfur metabolism
